Organism: Mus musculus
Source: Rat Genome Database disease ontology annotations
Evidence codes: ISO sequence orthology

Genes annotated directly (1):
- Kcnj5 (potassium inwardly-rectifying channel, subfamily J, member 5): ISO from OMIM; ISO from ClinVar PMID:21311022

Disease: familial hyperaldosteronism III
A familial hyperaldosteronism characterized by hypertension secondary to massive adrenal mineralocorticoid production that has material basis in heterozygous mutation in the KCNJ5 gene on chromosome 11q24.
Identifier: DOID:0061248
Synonyms: familial hyperaldosteronism type 3; Familial Hyperaldosteronism, Type III; FH3; FH III; HALD3
Parent terms: is a autosomal dominant disease; is a familial hyperaldosteronism
